Organism: Solanum tuberosum
Source: MapMan bin assignment (Mercator4 v7, UniTato)

Genes assigned to this bin (1):
- Soltu.DM.03G029610

MapMan bin: Coenzyme metabolism > iron-sulfur cluster assembly machinery > mitochondrial ISC system > assembly phase > assembly factor *(ISD11)
Identifier: 7.12.2.1.4
Parent bin: Coenzyme metabolism > iron-sulfur cluster assembly machinery > mitochondrial ISC system > assembly phase
